Organism: Algoriphagus alkaliphilus. Proteins placed by automatic annotation (unreviewed entries).

Sub-pathway: adenosylcobalamin from cob(II)yrinate a,c-diamide
Step 2 of 7: corrinoid adenosyltransferase (EC 2.5.1.17). Genes: SAMN03080617_01667 (A0A1G5XAT2)
  2 cob(II)yrinate a,c diamide + reduced [electron-transfer flavoprotein] + 2 ATP = 2 adenosylcob(III)yrinate a,c-diamide + 2 triphosphate + oxidized [electron-transfer flavoprotein] + 3 H(+) [RHEA:11528]
  2 cob(II)alamin + reduced [electron-transfer flavoprotein] + 2 ATP = 2 adenosylcob(III)alamin + 2 triphosphate + oxidized [electron-transfer flavoprotein] + 3 H(+) [RHEA:28671]

Pathway: adenosylcobalamin biosynthesis (cofactor biosynthesis) in Algoriphagus alkaliphilus.
